Pathway: Purine metabolism - Mesoplasma tabanidae
KEGG pathway mtab00230
Organism: Mesoplasma tabanidae (Prokaryotes > Bacteria > Mycoplasmatota > Mesoplasma)
Derived from the reference map by orthology, which does not show that the pathway is active here.
Class: Metabolism > Nucleotide metabolism

## Guanine ribonucleotide biosynthesis, IMP => GDP,GTP (module M00050, partly present)
(1) IMP => Xanthosine 5'-phosphate. IMP + NAD+ + H2O <=> Xanthosine 5'-phosphate + NADH + H+ (R01130, EC 1.1.1.205). Catalysed by IMP dehydrogenase: guaB (MTABA_v1c03850).
(2) Xanthosine 5'-phosphate => GMP. ATP + Xanthosine 5'-phosphate + Ammonia <=> AMP + Diphosphate + GMP (R01230, EC 6.3.5.2). Catalysed by GMP synthase (glutamine-hydrolysing): guaA (MTABA_v1c03840). Alternatively: ATP + Xanthosine 5'-phosphate + L-Glutamine + H2O <=> AMP + Diphosphate + GMP + L-Glutamate (R01231, EC 6.3.5.2). Catalysed by GMP synthase (glutamine-hydrolysing): guaA.
(3) GMP <=> GDP. ATP + GMP <=> ADP + GDP (R00332, EC 2.7.4.8). Catalysed by guanylate kinase: gmk (MTABA_v1c02050).
(4) GDP <=> GTP. Reaction R00330. No gene is listed for this step.

## Adenine ribonucleotide biosynthesis, IMP => ADP,ATP (module M00049, partly present)
(1) IMP => N6-(1,2-Dicarboxyethyl)-AMP. GTP + IMP + L-Aspartate <=> GDP + Orthophosphate + N6-(1,2-Dicarboxyethyl)-AMP (R01135, EC 6.3.4.4). Catalysed by adenylosuccinate synthase: purA (MTABA_v1c00750).
(2) N6-(1,2-Dicarboxyethyl)-AMP => AMP. N6-(1,2-Dicarboxyethyl)-AMP <=> Fumarate + AMP (R01083, EC 4.3.2.2). Catalysed by adenylosuccinate lyase: purB (MTABA_v1c00770).
(3) AMP <=> ADP. ATP + AMP <=> 2 ADP (R00127, EC 2.7.4.3). Catalysed by adenylate kinase: adk (MTABA_v1c01510).
(4) ADP <=> ATP. Reaction R00331. No gene is listed for this step.

## Further reactions
- 1-(5'-Phosphoribosyl)-5-amino-4-(N-succinocarboxamide)-imidazole <=> 1-(5'-Phosphoribosyl)-5-amino-4-imidazolecarboxamide. 1-(5'-Phosphoribosyl)-5-amino-4-(N-succinocarboxamide)-imidazole <=> Fumarate + 1-(5'-Phosphoribosyl)-5-amino-4-imidazolecarboxamide (R04559, EC 4.3.2.2). Catalysed by adenylosuccinate lyase: purB.
- Inosine <=> Hypoxanthine. Inosine + Orthophosphate <=> Hypoxanthine + alpha-D-Ribose 1-phosphate (R01863, EC 2.4.2.1). Catalysed by purine-nucleoside phosphorylase: deoD (MTABA_v1c07170).
- Guanosine <=> Guanine. Guanosine + Orthophosphate <=> Guanine + alpha-D-Ribose 1-phosphate (R02147, EC 2.4.2.1). Catalysed by purine-nucleoside phosphorylase: deoD.
- D-Ribose 5-phosphate => 5-Phospho-alpha-D-ribose 1-diphosphate. ATP + D-Ribose 5-phosphate <=> AMP + 5-Phospho-alpha-D-ribose 1-diphosphate (R01049, EC 2.7.6.1). Catalysed by ribose-phosphate pyrophosphokinase: prsA (MTABA_v1c00780).
- 1-(5'-Phosphoribosyl)-5-amino-4-imidazolecarboxamide <=> 5-Amino-4-imidazolecarboxyamide. 1-(5'-Phosphoribosyl)-5-amino-4-imidazolecarboxamide + Diphosphate <=> 5-Amino-4-imidazolecarboxyamide + 5-Phospho-alpha-D-ribose 1-diphosphate (R04378, EC 2.4.2.7). Catalysed by adenine phosphoribosyltransferase: apt (MTABA_v1c02880).
- Hypoxanthine => IMP. IMP + Diphosphate <=> Hypoxanthine + 5-Phospho-alpha-D-ribose 1-diphosphate (R01132, EC 2.4.2.8). Catalysed by hypoxanthine phosphoribosyltransferase: hprT (MTABA_v1c00300), hprT (MTABA_v1c05070).
- Adenine <=> Deoxyadenosine. Deoxyadenosine + Orthophosphate <=> Adenine + 2-Deoxy-D-ribose 1-phosphate (R02557, EC 2.4.2.1). Catalysed by purine-nucleoside phosphorylase: deoD.
- Deoxyadenosine => dAMP. ATP + Deoxyadenosine <=> ADP + dAMP (R02089, EC 2.7.1.76). Catalysed by deoxyadenosine/deoxycytidine kinase: dck (MTABA_v1c05990).
- dAMP <=> dADP. ATP + dAMP <=> ADP + dADP (R01547, EC 2.7.4.3). Catalysed by adenylate kinase: adk.
- Deoxyinosine <=> Hypoxanthine. Deoxyinosine + Orthophosphate <=> Hypoxanthine + 2-Deoxy-D-ribose 1-phosphate (R02748, EC 2.4.2.1). Catalysed by purine-nucleoside phosphorylase: deoD.
- AMP <=> Adenine. AMP + Diphosphate <=> Adenine + 5-Phospho-alpha-D-ribose 1-diphosphate (R00190, EC 2.4.2.7). Catalysed by adenine phosphoribosyltransferase: apt.
- Adenosine <=> Adenine. Adenosine + Orthophosphate <=> Adenine + alpha-D-Ribose 1-phosphate (R01561, EC 2.4.2.1). Catalysed by purine-nucleoside phosphorylase: deoD.
- Xanthine => Xanthosine 5'-phosphate. Xanthosine 5'-phosphate + Diphosphate <=> Xanthine + 5-Phospho-alpha-D-ribose 1-diphosphate (R02142, EC 2.4.2.8). Catalysed by hypoxanthine phosphoribosyltransferase: hprT.
- Xanthosine <=> Xanthine. Xanthosine + Orthophosphate <=> Xanthine + alpha-D-Ribose 1-phosphate (R02297, EC 2.4.2.1). Catalysed by purine-nucleoside phosphorylase: deoD.
- ADP => dADP. dADP + Thioredoxin disulfide + H2O <=> Thioredoxin + ADP (R02017, EC 1.17.4.1). Catalysed by ribonucleoside-diphosphate reductase alpha chain: nrdE (MTABA_v1c05780); ribonucleoside-diphosphate reductase beta chain: nrdF (MTABA_v1c05800).
- GMP => IMP. IMP + Ammonia + NADP+ <=> GMP + NADPH + H+ (R01134, EC 1.7.1.7). Catalysed by GMP reductase: guaC (MTABA_v1c01780).
- Guanine => GMP. GMP + Diphosphate <=> Guanine + 5-Phospho-alpha-D-ribose 1-diphosphate (R01229, EC 2.4.2.8). Catalysed by hypoxanthine phosphoribosyltransferase: hprT.
- GDP => dGDP. dGDP + Thioredoxin disulfide + H2O <=> GDP + Thioredoxin (R02019, EC 1.17.4.1). Catalysed by ribonucleoside-diphosphate reductase alpha chain: nrdE; ribonucleoside-diphosphate reductase beta chain: nrdF.
- dGTP => dGMP. dGTP + H2O <=> dGMP + Diphosphate (R01855, EC 3.6.1.-). Catalysed by XTP/dITP diphosphohydrolase: rdgB (MTABA_v1c04200).
- dGMP <=> dGDP. ATP + dGMP <=> ADP + dGDP (R02090, EC 2.7.4.8). Catalysed by guanylate kinase: gmk.
- N6-Succino-2-amino-2'-deoxyadenylate => dZMP. N6-Succino-2-amino-2'-deoxyadenylate <=> dZMP + Fumarate (R12851, EC 4.3.2.2). Catalysed by adenylosuccinate lyase: purB.
- dZMP => dZDP. dZMP + ATP <=> dZDP + ADP (R12852, EC 2.7.4.8). Catalysed by guanylate kinase: gmk.
- Deoxyguanosine <=> Guanine. Deoxyguanosine + Orthophosphate <=> Guanine + 2-Deoxy-D-ribose 1-phosphate (R01969, EC 2.4.2.1). Catalysed by purine-nucleoside phosphorylase: deoD.
- GTP => Guanosine 3'-diphosphate 5'-triphosphate. ATP + GTP <=> AMP + Guanosine 3'-diphosphate 5'-triphosphate (R00429, EC 2.7.6.5). Catalysed by GTP diphosphokinase / guanosine-3',5'-bis(diphosphate) 3'-diphosphatase: relA (MTABA_v1c02900).
- Guanosine 3',5'-bis(diphosphate) <=> GDP. Guanosine 3',5'-bis(diphosphate) + H2O <=> GDP + Diphosphate (R00336, EC 3.1.7.2). Catalysed by GTP diphosphokinase / guanosine-3',5'-bis(diphosphate) 3'-diphosphatase: relA.
- ITP => IMP. ITP + H2O <=> IMP + Diphosphate (R00720, EC 3.6.1.66). Catalysed by XTP/dITP diphosphohydrolase: rdgB.
- alpha-D-Ribose 1-phosphate <=> D-Ribose 5-phosphate (R01057, EC 5.4.2.2). Catalysed by phosphoglucomutase: manB (MTABA_v1c01270).
- XTP => Xanthosine 5'-phosphate. XTP + H2O <=> Xanthosine 5'-phosphate + Diphosphate (R02720, EC 3.6.1.66). Catalysed by XTP/dITP diphosphohydrolase: rdgB.
- dITP => 2'-Deoxyinosine 5'-phosphate. dITP + H2O <=> 2'-Deoxyinosine 5'-phosphate + Diphosphate (R03531, EC 3.6.1.66). Catalysed by XTP/dITP diphosphohydrolase: rdgB.

## Modules complete in this genome
- PRPP biosynthesis, ribose-5P => PRPP (M00005)
